Clusters of the STRING functional association network
Organism: Eucalyptus grandis
Each line gives the genes, then the name.

EUGRSUZ_L01220, EUGRSUZ_H02570, EUGRSUZ_H04139, EUGRSUZ_H04138, EUGRSUZ_G02402, EUGRSUZ_D00173 -> Phylloquinone metabolic process
EUGRSUZ_J01944, EUGRSUZ_H00428, EUGRSUZ_H00690, EUGRSUZ_G01592, EUGRSUZ_D02571 -> Hotdog acyl-CoA thioesterase (ACOT)-type domain, and Acyl-coenzyme A thioesterase 13
EUGRSUZ_L02184, EUGRSUZ_I02783, EUGRSUZ_G02879, EUGRSUZ_F03543, EUGRSUZ_C00820, EUGRSUZ_C03214, EUGRSUZ_C03551, EUGRSUZ_C03542, EUGRSUZ_C03545, EUGRSUZ_C03543 -> NADH:flavin oxidoreductase/NADH oxidase, N-terminal
EUGRSUZ_I02783, EUGRSUZ_G02879, EUGRSUZ_F03543, EUGRSUZ_C03542, EUGRSUZ_C03545 -> NADH:flavin oxidoreductase/NADH oxidase, N-terminal, and AMP-binding enzyme C-terminal domain
EUGRSUZ_H02311, A0A059B9E1, EUGRSUZ_C01196, EUGRSUZ_B00214, EUGRSUZ_B03760 -> Mixed, incl. Ribosomal protein L19, and Ribosomal protein L36
EUGRSUZ_L00008, EUGRSUZ_K01487, EUGRSUZ_K01492, EUGRSUZ_K00728, EUGRSUZ_K01396, EUGRSUZ_K01488, EUGRSUZ_K01489, EUGRSUZ_K01486, EUGRSUZ_K01490, EUGRSUZ_K02580, EUGRSUZ_K02583, EUGRSUZ_J01859, EUGRSUZ_J02611, EUGRSUZ_I02676, EUGRSUZ_H00296, EUGRSUZ_H00301, EUGRSUZ_H00297, EUGRSUZ_H00307, EUGRSUZ_H00295, EUGRSUZ_H00773, EUGRSUZ_H00774, EUGRSUZ_H00914, EUGRSUZ_H00770, EUGRSUZ_H00913, EUGRSUZ_H00771, EUGRSUZ_H00777, EUGRSUZ_H02649, EUGRSUZ_H04666, EUGRSUZ_H04493, EUGRSUZ_G00490, EUGRSUZ_F01499, EUGRSUZ_F02743, EUGRSUZ_F04354, EUGRSUZ_E00394, EUGRSUZ_E00458, EUGRSUZ_D00305, EUGRSUZ_D01239, EUGRSUZ_D01540, EUGRSUZ_D01734, EUGRSUZ_D01763, EUGRSUZ_C00778, EUGRSUZ_C01082, EUGRSUZ_C03291, EUGRSUZ_C04139, EUGRSUZ_B00094, EUGRSUZ_B02592, EUGRSUZ_B03460, EUGRSUZ_B03641, EUGRSUZ_A02088, EUGRSUZ_A02449, EUGRSUZ_A02860, EUGRSUZ_A02448 -> Fatty acid biosynthesis
EUGRSUZ_L00008, EUGRSUZ_K01487, EUGRSUZ_K01492, EUGRSUZ_K00728, EUGRSUZ_K01488, EUGRSUZ_K01489, EUGRSUZ_K01486, EUGRSUZ_K01490, EUGRSUZ_K02580, EUGRSUZ_K02583, EUGRSUZ_J01859, EUGRSUZ_J02611, EUGRSUZ_I02676, EUGRSUZ_H00296, EUGRSUZ_H00301, EUGRSUZ_H00297, EUGRSUZ_H00307, EUGRSUZ_H00295, EUGRSUZ_H04666, EUGRSUZ_F02743, EUGRSUZ_E00458, EUGRSUZ_D00305, EUGRSUZ_D01763, EUGRSUZ_C00778, EUGRSUZ_C01082, EUGRSUZ_C03291, EUGRSUZ_C04139, EUGRSUZ_B00094, EUGRSUZ_B02592, EUGRSUZ_B03460, EUGRSUZ_A02088, EUGRSUZ_A02448 -> Fatty acid biosynthesis
EUGRSUZ_L00008, EUGRSUZ_K00728, EUGRSUZ_K02580, EUGRSUZ_K02583, EUGRSUZ_H00296, EUGRSUZ_H00301, EUGRSUZ_H00297, EUGRSUZ_H00307, EUGRSUZ_F02743, EUGRSUZ_D01763, EUGRSUZ_C00778, EUGRSUZ_C01082, EUGRSUZ_C04139, EUGRSUZ_B00094, EUGRSUZ_B02592, EUGRSUZ_A02448 -> Fatty acid desaturase type 2, conserved site, and Beta-ketoacyl synthase
EUGRSUZ_K00728, EUGRSUZ_K02583, EUGRSUZ_H00301, EUGRSUZ_F02743, EUGRSUZ_D01763, EUGRSUZ_C00778, EUGRSUZ_C01082, EUGRSUZ_C04139, EUGRSUZ_B00094, EUGRSUZ_B02592, EUGRSUZ_A02448 -> Mixed, incl. Beta-ketoacyl synthase, and Acyl-ATP thioesterase
EUGRSUZ_K00728, EUGRSUZ_C00778, EUGRSUZ_C01082, EUGRSUZ_C04139, EUGRSUZ_B02592, EUGRSUZ_A02448 -> Acyl-ATP thioesterase, and Enoyl-[acyl-carrier-protein] reductase (NADH)
EUGRSUZ_K01487, EUGRSUZ_K01492, EUGRSUZ_K01488, EUGRSUZ_K01489, EUGRSUZ_K01486, EUGRSUZ_K01490, EUGRSUZ_J01859, EUGRSUZ_J02611, EUGRSUZ_I02676, EUGRSUZ_H04666, EUGRSUZ_E00458, EUGRSUZ_D00305, EUGRSUZ_C03291, EUGRSUZ_B03460, EUGRSUZ_A02088 -> Biotin metabolism
EUGRSUZ_K01487, EUGRSUZ_K01489, EUGRSUZ_J01859, EUGRSUZ_J02611, EUGRSUZ_I02676, EUGRSUZ_H04666, EUGRSUZ_E00458, EUGRSUZ_D00305, EUGRSUZ_C03291, EUGRSUZ_B03460 -> Biotin metabolism, and 3-Oxoacyl-[acyl-carrier-protein (ACP)] synthase III
EUGRSUZ_J01859, EUGRSUZ_I02676, EUGRSUZ_H04666, EUGRSUZ_E00458, EUGRSUZ_D00305 -> 3-oxoacyl-[acyl-carrier-protein] synthase activity, and MaoC like domain
EUGRSUZ_K01396, EUGRSUZ_H00773, EUGRSUZ_H00774, EUGRSUZ_H00914, EUGRSUZ_H00770, EUGRSUZ_H00913, EUGRSUZ_H00777, EUGRSUZ_H02649, EUGRSUZ_H04493, EUGRSUZ_G00490, EUGRSUZ_F01499, EUGRSUZ_F04354, EUGRSUZ_E00394, EUGRSUZ_D01239, EUGRSUZ_D01540, EUGRSUZ_D01734 -> Long-chain fatty acid-CoA ligase activity, and Oleoyl-[acyl-carrier-protein] hydrolase activity
EUGRSUZ_K01396, EUGRSUZ_H00773, EUGRSUZ_H00774, EUGRSUZ_H00770, EUGRSUZ_H00913, EUGRSUZ_H02649, EUGRSUZ_H04493, EUGRSUZ_G00490, EUGRSUZ_F01499, EUGRSUZ_F04354, EUGRSUZ_D01734 -> Long-chain fatty acid-CoA ligase activity, and Oleoyl-[acyl-carrier-protein] hydrolase activity
EUGRSUZ_K01396, EUGRSUZ_H00774, EUGRSUZ_H00913, EUGRSUZ_H02649, EUGRSUZ_F01499 -> Long-chain fatty acid-CoA ligase activity, and Oleoyl-[acyl-carrier-protein] hydrolase activity
A0A058ZTE0, EUGRSUZ_L00973, EUGRSUZ_L00970, EUGRSUZ_K01559, EUGRSUZ_K01558, EUGRSUZ_K01563, EUGRSUZ_K01709, EUGRSUZ_K01710, EUGRSUZ_K01562, EUGRSUZ_K02702, EUGRSUZ_K02704, EUGRSUZ_K02923, EUGRSUZ_K03064, EUGRSUZ_K03571, EUGRSUZ_J02021, EUGRSUZ_J02028, EUGRSUZ_J02011, EUGRSUZ_J02024, EUGRSUZ_J02008, EUGRSUZ_J02027, EUGRSUZ_J02016, EUGRSUZ_I00348, EUGRSUZ_I00355, EUGRSUZ_I02793, EUGRSUZ_I02794, EUGRSUZ_I02792, EUGRSUZ_G00287, A0A059BCL3, EUGRSUZ_G02959, EUGRSUZ_G02957, EUGRSUZ_F02656, EUGRSUZ_F04461, EUGRSUZ_E02363, EUGRSUZ_E03957, EUGRSUZ_D00036, EUGRSUZ_C03993, EUGRSUZ_B00420, EUGRSUZ_B00415, EUGRSUZ_B00421, EUGRSUZ_B00413, EUGRSUZ_B00417, EUGRSUZ_B00416, EUGRSUZ_B02304, EUGRSUZ_A02089, EUGRSUZ_A02228, EUGRSUZ_A02949 -> Short-chain dehydrogenase/reductase, conserved site, and Pterin 4 alpha carbinolamine dehydratase
A0A058ZTE0, EUGRSUZ_L00973, EUGRSUZ_L00970, EUGRSUZ_K01559, EUGRSUZ_K01558, EUGRSUZ_K01563, EUGRSUZ_K01710, EUGRSUZ_K01562, EUGRSUZ_K02702, EUGRSUZ_K02923, EUGRSUZ_K03064, EUGRSUZ_J02021, EUGRSUZ_J02028, EUGRSUZ_J02024, EUGRSUZ_J02008, EUGRSUZ_J02027, EUGRSUZ_I00348, EUGRSUZ_I00355, EUGRSUZ_I02793, EUGRSUZ_I02794, EUGRSUZ_I02792, EUGRSUZ_G00287, A0A059BCL3, EUGRSUZ_G02959, EUGRSUZ_E02363, EUGRSUZ_E03957, EUGRSUZ_C03993, EUGRSUZ_B00420, EUGRSUZ_B00415, EUGRSUZ_B00421, EUGRSUZ_B00413, EUGRSUZ_B00417, EUGRSUZ_B00416, EUGRSUZ_B02304, EUGRSUZ_A02089, EUGRSUZ_A02228, EUGRSUZ_A02949 -> Short-chain dehydrogenase/reductase, conserved site, and Pterin 4 alpha carbinolamine dehydratase
A0A058ZTE0, EUGRSUZ_L00973, EUGRSUZ_K01558, EUGRSUZ_K01562, EUGRSUZ_K02702, EUGRSUZ_K02923, EUGRSUZ_K03064, EUGRSUZ_J02021, EUGRSUZ_J02028, EUGRSUZ_J02008, EUGRSUZ_J02027, EUGRSUZ_I00348, EUGRSUZ_I00355, EUGRSUZ_I02793, EUGRSUZ_G00287, A0A059BCL3, EUGRSUZ_G02959, EUGRSUZ_E02363, EUGRSUZ_E03957, EUGRSUZ_C03993, EUGRSUZ_B00420, EUGRSUZ_B00415, EUGRSUZ_B00421, EUGRSUZ_B00413, EUGRSUZ_B00417, EUGRSUZ_B00416, EUGRSUZ_B02304, EUGRSUZ_A02089, EUGRSUZ_A02228, EUGRSUZ_A02949 -> Short-chain dehydrogenase/reductase, conserved site, and Pterin 4 alpha carbinolamine dehydratase
A0A058ZTE0, EUGRSUZ_K01558, EUGRSUZ_K01562, EUGRSUZ_K02702, EUGRSUZ_K02923, EUGRSUZ_J02008, EUGRSUZ_I02793, A0A059BCL3, EUGRSUZ_G02959, EUGRSUZ_E02363, EUGRSUZ_E03957, EUGRSUZ_C03993, EUGRSUZ_B00417, EUGRSUZ_B02304, EUGRSUZ_A02089, EUGRSUZ_A02228, EUGRSUZ_A02949 -> Pterin 4 alpha carbinolamine dehydratase, and Short-chain dehydrogenase/reductase, conserved site
A0A058ZTE0, EUGRSUZ_K01558, EUGRSUZ_K02702, EUGRSUZ_K02923, EUGRSUZ_I02793, A0A059BCL3, EUGRSUZ_G02959, EUGRSUZ_E02363, EUGRSUZ_C03993, EUGRSUZ_B02304, EUGRSUZ_A02089, EUGRSUZ_A02949 -> Mixed, incl. Pterin 4 alpha carbinolamine dehydratase, and Enoyl-(Acyl carrier protein) reductase
A0A058ZTE0, A0A059BCL3, EUGRSUZ_E02363, EUGRSUZ_C03993, EUGRSUZ_B02304, EUGRSUZ_A02949 -> Pterin 4 alpha carbinolamine dehydratase, and Tropinone reductase
EUGRSUZ_K01562, EUGRSUZ_J02008, EUGRSUZ_E03957, EUGRSUZ_B00417, EUGRSUZ_A02228 -> Short-chain dehydrogenase/reductase, conserved site
EUGRSUZ_J02021, EUGRSUZ_I00355, EUGRSUZ_G00287, EUGRSUZ_B00420, EUGRSUZ_B00421 -> Tropinone reductase, and Short-chain dehydrogenase/reductase, conserved site
EUGRSUZ_L00970, EUGRSUZ_K01559, EUGRSUZ_K01563, EUGRSUZ_K01710, EUGRSUZ_J02024, EUGRSUZ_I02794, EUGRSUZ_I02792 -> Tropinone reductase, and KR domain
EUGRSUZ_K01709, EUGRSUZ_K02704, EUGRSUZ_J02011, EUGRSUZ_G02957, EUGRSUZ_F02656 -> Gfo/Idh/MocA-like oxidoreductase, N-terminal, and Tropinone reductase
EUGRSUZ_L02135, EUGRSUZ_K01543, EUGRSUZ_K02815, EUGRSUZ_K03431, EUGRSUZ_J01727, EUGRSUZ_J01820, EUGRSUZ_J01823, EUGRSUZ_F02968, EUGRSUZ_F04174, EUGRSUZ_E01028, EUGRSUZ_E01111, EUGRSUZ_E01120, EUGRSUZ_D01837, EUGRSUZ_C02845, EUGRSUZ_C02856, EUGRSUZ_C04031, EUGRSUZ_A02763 -> Mixed, incl. Chlorophyllide a oxygenase [overall] activity, and Adrenodoxin
EUGRSUZ_K01543, EUGRSUZ_J01727, EUGRSUZ_J01820, EUGRSUZ_J01823, EUGRSUZ_F02968, EUGRSUZ_F04174, EUGRSUZ_E01120, EUGRSUZ_D01837, EUGRSUZ_C02845, EUGRSUZ_C02856, EUGRSUZ_C04031, EUGRSUZ_A02763 -> Mixed, incl. Chlorophyllide a oxygenase [overall] activity, and Adrenodoxin
EUGRSUZ_K01543, EUGRSUZ_J01727, EUGRSUZ_J01823, EUGRSUZ_F02968, EUGRSUZ_C02856, EUGRSUZ_C04031 -> Chlorophyllide a oxygenase [overall] activity, and Nitrite reductase activity
EUGRSUZ_L02093, A0A058ZU24, A0A058ZU28, EUGRSUZ_L01017, A0A058ZU38, A0A058ZV39, EUGRSUZ_L01016, EUGRSUZ_K01974, EUGRSUZ_K03070, EUGRSUZ_K03458, EUGRSUZ_J00256, EUGRSUZ_J00479, EUGRSUZ_J01159, EUGRSUZ_I01371, EUGRSUZ_I02672, EUGRSUZ_H00087, EUGRSUZ_H01224, EUGRSUZ_H01219, EUGRSUZ_H01220, EUGRSUZ_H01222, EUGRSUZ_H01221, EUGRSUZ_H01227, EUGRSUZ_H01618, EUGRSUZ_H01615, EUGRSUZ_H01997, EUGRSUZ_H01619, EUGRSUZ_H03739, EUGRSUZ_H04705, EUGRSUZ_H04711, EUGRSUZ_H04703, EUGRSUZ_G02832, EUGRSUZ_G02831, EUGRSUZ_G02830, EUGRSUZ_F01573, EUGRSUZ_F03417, EUGRSUZ_F04371, EUGRSUZ_E00270, EUGRSUZ_D01046, EUGRSUZ_D02515, EUGRSUZ_A02497, EUGRSUZ_A02654 -> Wax biosynthesis, and Vitamin B5 (pantothenate) metabolism
EUGRSUZ_L02093, A0A058ZU24, A0A058ZU28, EUGRSUZ_L01017, A0A058ZU38, A0A058ZV39, EUGRSUZ_L01016, EUGRSUZ_K01974, EUGRSUZ_K03070, EUGRSUZ_K03458, EUGRSUZ_J00256, EUGRSUZ_J01159, EUGRSUZ_I01371, EUGRSUZ_I02672, EUGRSUZ_H00087, EUGRSUZ_H01224, EUGRSUZ_H01219, EUGRSUZ_H01220, EUGRSUZ_H01222, EUGRSUZ_H01221, EUGRSUZ_H01227, EUGRSUZ_H01618, EUGRSUZ_H01615, EUGRSUZ_H01997, EUGRSUZ_H03739, EUGRSUZ_H04705, EUGRSUZ_H04711, EUGRSUZ_H04703, EUGRSUZ_G02830, EUGRSUZ_F01573, EUGRSUZ_F03417, EUGRSUZ_F04371, EUGRSUZ_E00270, EUGRSUZ_D01046, EUGRSUZ_D02515, EUGRSUZ_A02654 -> Wax biosynthesis, and Vitamin B5 (pantothenate) metabolism
A0A058ZU24, A0A058ZU28, A0A058ZU38, A0A058ZV39, EUGRSUZ_K01974, EUGRSUZ_K03458, EUGRSUZ_J00256, EUGRSUZ_J01159, EUGRSUZ_I01371, EUGRSUZ_I02672, EUGRSUZ_H00087, EUGRSUZ_H01224, EUGRSUZ_H01219, EUGRSUZ_H01220, EUGRSUZ_H01222, EUGRSUZ_H01221, EUGRSUZ_H01227, EUGRSUZ_H01618, EUGRSUZ_H01615, EUGRSUZ_H01997, EUGRSUZ_H03739, EUGRSUZ_H04705, EUGRSUZ_H04711, EUGRSUZ_H04703, EUGRSUZ_F01573, EUGRSUZ_F03417, EUGRSUZ_F04371, EUGRSUZ_E00270, EUGRSUZ_D01046, EUGRSUZ_D02515, EUGRSUZ_A02654 -> Wax biosynthesis, and Vitamin B5 (pantothenate) metabolism
A0A058ZU24, A0A058ZU28, A0A058ZU38, A0A058ZV39, EUGRSUZ_K01974, EUGRSUZ_K03458, EUGRSUZ_J00256, EUGRSUZ_J01159, EUGRSUZ_I01371, EUGRSUZ_I02672, EUGRSUZ_H00087, EUGRSUZ_H01224, EUGRSUZ_H01219, EUGRSUZ_H01220, EUGRSUZ_H01222, EUGRSUZ_H01221, EUGRSUZ_H01997, EUGRSUZ_H03739, EUGRSUZ_H04705, EUGRSUZ_F01573, EUGRSUZ_F03417, EUGRSUZ_F04371, EUGRSUZ_E00270, EUGRSUZ_D01046, EUGRSUZ_D02515, EUGRSUZ_A02654 -> Wax biosynthesis, and Vitamin B5 (pantothenate) metabolism
A0A058ZU24, A0A058ZU38, EUGRSUZ_K01974, EUGRSUZ_K03458, EUGRSUZ_J00256, EUGRSUZ_J01159, EUGRSUZ_I01371, EUGRSUZ_I02672, EUGRSUZ_H00087, EUGRSUZ_H01220, EUGRSUZ_H01222, EUGRSUZ_H01997, EUGRSUZ_H03739, EUGRSUZ_F01573, EUGRSUZ_F03417, EUGRSUZ_F04371, EUGRSUZ_E00270, EUGRSUZ_D01046, EUGRSUZ_D02515, EUGRSUZ_A02654 -> Vitamin B5 (pantothenate) metabolism, and Male sterility protein
EUGRSUZ_K01974, EUGRSUZ_K03458, EUGRSUZ_J00256, EUGRSUZ_I01371, EUGRSUZ_I02672, EUGRSUZ_H00087, EUGRSUZ_H03739, EUGRSUZ_F01573, EUGRSUZ_F03417, EUGRSUZ_E00270, EUGRSUZ_D01046, EUGRSUZ_D02515, EUGRSUZ_A02654 -> Vitamin B5 (pantothenate) metabolism, and Phosphopantetheine binding
EUGRSUZ_K01974, EUGRSUZ_K03458, EUGRSUZ_J00256, EUGRSUZ_I02672, EUGRSUZ_H00087, EUGRSUZ_H03739, EUGRSUZ_D01046, EUGRSUZ_A02654 -> Mixed, incl. 4-phosphopantetheinyl transferase domain, and Phosphopantetheine binding
EUGRSUZ_K02898, EUGRSUZ_J02097, EUGRSUZ_I01277, EUGRSUZ_H00225, EUGRSUZ_H00232, EUGRSUZ_H00226, EUGRSUZ_H00227, EUGRSUZ_H00234, EUGRSUZ_H00235, EUGRSUZ_H03186, EUGRSUZ_H04700, EUGRSUZ_H04702, EUGRSUZ_H04707, EUGRSUZ_H04715, A0A059B821, EUGRSUZ_H04708, EUGRSUZ_H04717, EUGRSUZ_G02931, EUGRSUZ_G03137, EUGRSUZ_F00422, EUGRSUZ_F02683, EUGRSUZ_D00056, EUGRSUZ_D00055, EUGRSUZ_D00054, EUGRSUZ_D02646, EUGRSUZ_C00214, EUGRSUZ_C00633, EUGRSUZ_C01178, EUGRSUZ_C01804, EUGRSUZ_C03177, EUGRSUZ_C04159, EUGRSUZ_B01484, EUGRSUZ_B02412, EUGRSUZ_B02402, EUGRSUZ_B03234, EUGRSUZ_B03877 -> Fatty acid elongation, and Establishment of cell polarity
Rpl14, EUGRSUZ_H02991, A0A059BHC6, Rps8, EUGRSUZ_A01256, EUGRSUZ_A01711 -> Mixed, incl. Ribosomal protein S8, and Ribosomal protein L23
EUGRSUZ_K02898, EUGRSUZ_J02097, EUGRSUZ_I01277, EUGRSUZ_H00225, EUGRSUZ_H00232, EUGRSUZ_H00226, EUGRSUZ_H00227, EUGRSUZ_H00234, EUGRSUZ_H00235, EUGRSUZ_H03186, EUGRSUZ_H04700, EUGRSUZ_H04702, EUGRSUZ_H04707, EUGRSUZ_H04715, A0A059B821, EUGRSUZ_H04717, EUGRSUZ_G02931, EUGRSUZ_G03137, EUGRSUZ_F00422, EUGRSUZ_F02683, EUGRSUZ_D00056, EUGRSUZ_D00055, EUGRSUZ_D00054, EUGRSUZ_C00633, EUGRSUZ_C01804, EUGRSUZ_C03177, EUGRSUZ_C04159, EUGRSUZ_B01484, EUGRSUZ_B02412, EUGRSUZ_B02402, EUGRSUZ_B03234 -> Fatty acid elongation
EUGRSUZ_K02898, EUGRSUZ_J02097, EUGRSUZ_H00225, EUGRSUZ_H00232, EUGRSUZ_H00226, EUGRSUZ_H00227, EUGRSUZ_H00234, EUGRSUZ_H00235, EUGRSUZ_H03186, EUGRSUZ_H04700, EUGRSUZ_H04702, EUGRSUZ_H04707, EUGRSUZ_H04715, A0A059B821, EUGRSUZ_H04717, EUGRSUZ_G02931, EUGRSUZ_G03137, EUGRSUZ_F02683, EUGRSUZ_D00056, EUGRSUZ_C00633, EUGRSUZ_C01804, EUGRSUZ_C03177, EUGRSUZ_C04159, EUGRSUZ_B02412, EUGRSUZ_B02402, EUGRSUZ_B03234 -> Fatty acid elongation
